KDO(2)-lipid A biosynthesis in Photobacterium indicum

Class: Glycolipid biosynthesis. Proteins placed by automatic annotation (unreviewed entries).

Sub-pathway: KDO(2)-lipid A from CMP-3-deoxy-D-manno-octulosonate and lipid IV(A)
Step 3 of 4: Kdo2-lipid IVA acyltransferase (EC 2.3.1.241). Genes: lpxL (C9J47_06040, A0A2T3L9T7), lpxL (C9J47_00685, A0A2T3LCM3)
  an alpha-Kdo-(2->4)-alpha-Kdo-(2->6)-lipid IVA + a fatty acyl-[ACP] = an alpha-Kdo-(2->4)-alpha-Kdo-(2->6)-(acyl)-lipid IVA + holo-[ACP] [RHEA:69396]
Step 4 of 4: acyl-Kdo2-lipid IVA acyltransferase (EC 2.3.1.243). Genes: msbB (C9J47_16795, A0A2T3L6F8)
  an alpha-Kdo-(2->4)-alpha-Kdo-(2->6)-(acyl)-lipid IVA + a fatty acyl-[ACP] = an alpha-Kdo-(2->4)-alpha-Kdo-(2->6)-lipid A + holo-[ACP] [RHEA:69400]

Not placed at a step:
Other members. Genes: acpP (C9J47_08030, A0A2T3LAV8)
